A KEGG organism pathway
Organism: Ureaplasma parvum serovar 3 ATCC 700970 (Prokaryotes > Bacteria > Mycoplasmatota > Ureaplasma)
Genes are placed on KEGG's reference pathway by orthology. The organism may not use every step.

Reactions:
* 5-Amino-6-(5'-phospho-D-ribitylamino)uracil => 5-Amino-6-(1-D-ribitylamino)uracil. 5-Amino-6-(5'-phospho-D-ribitylamino)uracil + H2O <=> 5-Amino-6-(1-D-ribitylamino)uracil + Orthophosphate (R07280, EC 3.1.3.104). Catalysed by 5-amino-6-(5-phospho-D-ribitylamino)uracil phosphatase: UU174.
* Riboflavin => FMN. ATP + Riboflavin <=> ADP + FMN (R00549, EC 2.7.1.26). Catalysed by riboflavin kinase / FMN adenylyltransferase: ribF (UU355).
* FMN => FAD. ATP + FMN <=> Diphosphate + FAD (R00161, EC 2.7.7.2). Catalysed by riboflavin kinase / FMN adenylyltransferase: ribF.

The pathway described above: Riboflavin metabolism - Ureaplasma parvum serovar 3 ATCC 700970
KEGG pathway uur00740
Class: Metabolism > Metabolism of cofactors and vitamins
